DNA damage response > DNA repair polymerase activities
Arabidopsis thaliana, MapMan bin assignment (MapMan store resource 532)

Identifier: 14.2
Parent bin: DNA damage response
Child terms with annotated genes: DNA damage response > DNA repair polymerase activities > DNA polymerase eta (POLH) (1); DNA damage response > DNA repair polymerase activities > DNA polymerase theta (TEB) (1); DNA damage response > DNA repair polymerase activities > DNA polymerase kappa (POLK) (1); DNA damage response > DNA repair polymerase activities > DNA polymerase lambda (POLL) (1); DNA damage response > DNA repair polymerase activities > DNA polymerase (REV1) (1); DNA damage response > DNA repair polymerase activities > DNA polymerase zeta heterodimer (2)

DNA damage response > DNA repair polymerase activities > DNA polymerase eta (POLH) (1):
- POLH (Y-family DNA polymerase H)

DNA damage response > DNA repair polymerase activities > DNA polymerase theta (TEB) (1):
AT4G32700

DNA damage response > DNA repair polymerase activities > DNA polymerase kappa (POLK) (1):
- AT1G49980 (DNA/RNA polymerases superfamily protein)

DNA damage response > DNA repair polymerase activities > DNA polymerase lambda (POLL) (1):
- Pol{lambda} (DNA polymerase lambda (POLL))

DNA damage response > DNA repair polymerase activities > DNA polymerase (REV1) (1):
- REV1 (DNA-directed DNA polymerase)

DNA damage response > DNA repair polymerase activities > DNA polymerase zeta heterodimer (2):
REV3, REV7
